Organism: Streptomyces tsukubensis. Proteins placed by automatic annotation (unreviewed entries).

Member: valine dehydrogenase (NAD(+)) (EC 1.4.1.23). Genes: B1H18_22450 (A0A1V4A5M8)
  L-valine + NAD(+) + H2O = 3-methyl-2-oxobutanoate + NH4(+) + NADH + H(+) [RHEA:30763]

Pathway: L-valine degradation (amino-acid degradation) in Streptomyces tsukubensis.
